A KEGG organism pathway
Organism: Gracilinanus agilis (agile gracile opossum) (Eukaryotes > Animals > Mammals > Didelphimorphia)
The steps and any description are KEGG's general ones. This genome's genes are matched to them by orthology.

[Interactions and regulation (reference wiring, genes placed by orthology)]
ITPR1/ITPR3 is linked to NOS1 and CALML4 group (CALML4, CALM2, CALM1, CALML6, 123242560 [CALM], 123250523 [CALM], 123256534 [CALM], 123256535 [CALM]) via Calcium cation.
CALML4 group activates CAMK2G group (CAMK2G, CAMK2B, CAMK2A, 123252280 [CAMK2]).
CAMK2G group activates NOS1 by phosphorylation.
CAMK2G group indirectly activates MAPK3/MAPK1.
NOS1 is linked to MAPK3/MAPK1 and RASD1 via Nitric oxide.
NOS1 binds 123245871 [NOS1AP].
123245871 [NOS1AP] binds RASD1.
RASD1 activates GNAI3 group (GNAI3, GNAI2, GNAI1, GNB1, GNB2, GNB4, GNB5, GNG3, GNG4, GNG5, GNG7, GNG8, GNG10, GNG11, GNG14, GNG12, GNG13, GNGT1, GNGT2, 123237302 [GNAO], 123254622 [GNB3]).
GNAI3 group indirectly activates MAPK3/MAPK1.
MAPK3/MAPK1 activates RPS6KA5 by phosphorylation.
RPS6KA5 activates CREB1 by phosphorylation.
CREB1 induces expression of PER1/PER2/PER3 and FOS.
RYR1/RYR2/RYR3 is linked to NOS1 and CALML4 group via Calcium cation.
L-Glutamate is linked to GRIA1 group (GRIA1, GRIA2, GRIA4, 123253484 [GRIA3]) and GRIN1 group (GRIN1, GRIN2B, GRIN2C, GRIN2D) (relation type not given).
GRIN1 group is linked to NOS1 and CALML4 group via Calcium cation.
GRIN1 group indirectly activates CACNA1G/CACNA1H/CACNA1I.
CACNA1G/CACNA1H/CACNA1I is linked to NOS1 and CALML4 group via Calcium cation.
GRIA1 group indirectly activates GRIN1 group.
GRIN1 group indirectly activates CACNA1C/CACNA1D.
CACNA1C/CACNA1D is linked to CALML4 group and NOS1 via Calcium cation.
NOS1 is linked to GUCY1A2 group (GUCY1A2, GUCY1A1, GUCY1B1, 123241248 [GUCY1B]) via Nitric oxide.
GUCY1A2 group is linked to PRKG1/PRKG2 via 3',5'-Cyclic GMP.
PRKG1/PRKG2 indirectly activates CREB1.
ADCYAP1R1 activates GNAS group (GNAS, GNB1, GNB2, GNB4, GNB5, GNG3, GNG4, GNG5, GNG7, GNG8, GNG10, GNG11, GNG14, GNG12, GNG13, GNGT1, GNGT2, 123254622 [GNB3]).
GNAS group activates ADCY1 group (ADCY1, ADCY2, ADCY3, ADCY4, ADCY5, ADCY6, ADCY7, ADCY8, ADCY9, ADCY10).
ADCY1 group is linked to PRKACA/PRKACB/123254019 [PKA] via 3',5'-Cyclic AMP.
PRKACA/PRKACB/123254019 [PKA] activates CREB1 by phosphorylation.
PRKACA/PRKACB/123254019 [PKA] indirectly activates RPS6KA5.
RASD1 indirectly inhibits GNB1 group (GNB1, GNB2, GNB4, GNB5, GNG3, GNG4, GNG5, GNG7, GNG8, GNG10, GNG11, GNG14, GNG12, GNG13, GNGT1, GNGT2, 123254622 [GNB3]) and PRKACA/PRKACB/123254019 [PKA].
GNB1 group indirectly activates MAPK3/MAPK1.
Melatonin is linked to MTNR1B and MTNR1A/GPR50 (relation type not given).
MTNR1B activates GNAI2 group (GNAI3, GNAI2, GNAI1, GNB1, GNB2, GNB4, GNB5, GNG3, GNG4, GNG5, GNG7, GNG8, GNG10, GNG11, GNG14, GNG12, GNG13, GNGT1, GNGT2, 123254622 [GNB3]) and GNB1 group.
GNAI2 group inhibits ADCY1 group.
GNB1 group activates PLCB1 group (PLCB1, PLCB2, PLCB4, PLCB3).
PLCB1 group is linked to PRKCA group (PRKCA, PRKCB, 123254168 [PRKCG], 123255143 [PRKCG]) via Diacylglycerol.
MTNR1A/GPR50 activates GNAI2 group.
GNAI2 group activates KCNJ3 group (KCNJ3, KCNJ6, KCNJ9, KCNJ5).
ADCYAP1R1 activates GNAS.
GNAS activates ADCY1 group.
GNAS dissociates from GNB1 group.

[Genes]
CALML4 (123236129): calmodulin-like protein 4 isoform X1 [K02183]
CALM2 (123236850): calmodulin-2 [K02183]
CALM1 (123237842): calmodulin-1 isoform X1 [K02183]
123242560: calmodulin-alpha-like [K02183]
CALML6 (123243054): calmodulin-like protein 6 [K02183]
123250523: calmodulin-alpha-like [K02183]
123256534: calmodulin-1-like [K02183]
123256535: calmodulin-1-like [K02183]
PER2 (123246883): period circadian protein 2 [K02633]
PRKCA (123245333): protein kinase C alpha type isoform X1 [K02677; EC 2.7.11.13]
MTNR1A (123251107): melatonin receptor type 1A [K04285]
GPR50 (123253623): melatonin receptor type 1A [K04285]
MTNR1B (123241323): melatonin receptor type 1B [K04286]
PRKACA (123232104): cAMP-dependent protein kinase catalytic subunit alpha [K04345; EC 2.7.11.11]
PRKACB (123247653): cAMP-dependent protein kinase catalytic subunit beta isoform X1 [K04345; EC 2.7.11.11]
123254019: cAMP-dependent protein kinase catalytic subunit alpha [K04345; EC 2.7.11.11]
GNG14 (123232075): putative guanine nucleotide-binding protein G(I)/G(S)/G(O) subunit gamma-14 [K04347]
GNG12 (123254868): guanine nucleotide-binding protein G(I)/G(S)/G(O) subunit gamma-12 [K04347]
MAPK3 (123230857): mitogen-activated protein kinase 3 [K04371; EC 2.7.11.24]
MAPK1 (123245714): mitogen-activated protein kinase 1 isoform X1 [K04371; EC 2.7.11.24]
FOS (123237804): proto-oncogene c-Fos [K04379]
RPS6KA5 (123237846): ribosomal protein S6 kinase alpha-5 isoform X1 [K04445; EC 2.7.11.1]
CAMK2G (123232945): calcium/calmodulin-dependent protein kinase type II subunit gamma isoform X1 [K04515; EC 2.7.11.17]
CAMK2B (123233534): calcium/calmodulin-dependent protein kinase type II subunit beta [K04515; EC 2.7.11.17]
CAMK2A (123237530): calcium/calmodulin-dependent protein kinase type II subunit alpha isoform X1 [K04515; EC 2.7.11.17]
123252280: calcium/calmodulin-dependent protein kinase type II subunit delta [K04515; EC 2.7.11.17]
123237302: guanine nucleotide-binding protein G(o) subunit alpha isoform X1 [K04534]
GNB1 (123240150): guanine nucleotide-binding protein G(I)/G(S)/G(T) subunit beta-1 [K04536]
GNB2 (123244840): guanine nucleotide-binding protein G(I)/G(S)/G(T) subunit beta-2 [K04537]
GNB4 (123242834): guanine nucleotide-binding protein subunit beta-4 [K04538]
GNB5 (123237937): guanine nucleotide-binding protein subunit beta-5 [K04539]
GNG3 (123251886): guanine nucleotide-binding protein G(I)/G(S)/G(O) subunit gamma-3 [K04540]
GNG4 (123245546): guanine nucleotide-binding protein G(I)/G(S)/G(O) subunit gamma-4 [K04541]
GNG5 (123244419): guanine nucleotide-binding protein G(I)/G(S)/G(O) subunit gamma-5 [K04542]
GNG7 (123243826): guanine nucleotide-binding protein G(I)/G(S)/G(O) subunit gamma-7 [K04543]
GNG8 (123242968): guanine nucleotide-binding protein G(I)/G(S)/G(O) subunit gamma-8 [K04544]
GNG10 (123231222): guanine nucleotide-binding protein G(I)/G(S)/G(O) subunit gamma-10 [K04545]
GNG11 (123230621): guanine nucleotide-binding protein G(I)/G(S)/G(O) subunit gamma-11 [K04546]
GNG13 (123230928): guanine nucleotide-binding protein G(I)/G(S)/G(O) subunit gamma-13 [K04547]
GNGT1 (123230622): guanine nucleotide-binding protein G(T) subunit gamma-T1 isoform X1 [K04548]
GNGT2 (123245703): guanine nucleotide-binding protein G(I)/G(S)/G(O) subunit gamma-T2 [K04549]
ADCYAP1R1 (123230629): pituitary adenylate cyclase-activating polypeptide type I receptor [K04587]
GNAI3 (123244023): guanine nucleotide-binding protein G(i) subunit alpha-3 [K04630]
GNAI2 (123248059): guanine nucleotide-binding protein G(i) subunit alpha-2 [K04630]
GNAI1 (123250482): guanine nucleotide-binding protein G(i) subunit alpha-1 [K04630]
GNAS (123237154): guanine nucleotide-binding protein G(s) subunit alpha isoform X1 [K04632]
CACNA1C (123250056): voltage-dependent L-type calcium channel subunit alpha-1C [K04850]
CACNA1D (123246606): voltage-dependent L-type calcium channel subunit alpha-1D [K04851]
CACNA1G (123245233): voltage-dependent T-type calcium channel subunit alpha-1G isoform X1 [K04854]
CACNA1H (123248756): voltage-dependent T-type calcium channel subunit alpha-1H [K04855]
CACNA1I (123250074): voltage-dependent T-type calcium channel subunit alpha-1I [K04856]
ITPR1 (123247136): inositol 1,4,5-trisphosphate receptor type 1 [K04958]
ITPR3 (123246373): inositol 1,4,5-trisphosphate receptor type 3 [K04960]
RYR1 (123240034): ryanodine receptor 1 isoform X1 [K04961]
RYR2 (123246026): ryanodine receptor 2 [K04962]
RYR3 (123234093): ryanodine receptor 3 [K04963]
KCNJ3 (123242254): G protein-activated inward rectifier potassium channel 1 [K04997]
KCNJ5 (123238916): G protein-activated inward rectifier potassium channel 4 [K04999]
KCNJ6 (123239630): G protein-activated inward rectifier potassium channel 2 [K05000]
KCNJ9 (123245454): G protein-activated inward rectifier potassium channel 3 [K05002]
GRIA1 (123235591): glutamate receptor 1 isoform X1 [K05197]
GRIA2 (123252946): glutamate receptor 2 isoform X1 [K05198]
123253484: glutamate receptor 3-like [K05199]
GRIA4 (123239011): glutamate receptor 4 isoform X1 [K05200]
GRIN1 (123233595): glutamate receptor ionotropic, NMDA 1 [K05208]
GRIN2B (123249044): glutamate receptor ionotropic, NMDA 2B [K05210]
GRIN2C (123247927): glutamate receptor ionotropic, NMDA 2C [K05211]
GRIN2D (123240810): glutamate receptor ionotropic, NMDA 2D [K05212]
PLCB1 (123233371): 1-phosphatidylinositol 4,5-bisphosphate phosphodiesterase beta-1 [K05858; EC 3.1.4.11]
PLCB2 (123234085): 1-phosphatidylinositol 4,5-bisphosphate phosphodiesterase beta-2 [K05858; EC 3.1.4.11]
PLCB4 (123236899): 1-phosphatidylinositol 4,5-bisphosphate phosphodiesterase beta-4 isoform X1 [K05858; EC 3.1.4.11]
PLCB3 (123252777): 1-phosphatidylinositol 4,5-bisphosphate phosphodiesterase beta-3 [K05858; EC 3.1.4.11]
CREB1 (123242713): cyclic AMP-responsive element-binding protein 1 isoform X1 [K05870]
PRKG1 (123234434): cGMP-dependent protein kinase 1 [K07376; EC 2.7.11.12]
123254622: guanine nucleotide-binding protein G(I)/G(S)/G(T) subunit beta-3 [K07825]
RASD1 (123231311): RAS, dexamethasone-induced Ras-related protein 1 [K07843]
ADCY1 (123247570): adenylate cyclase type 1 [K08041; EC 4.6.1.1]
ADCY2 (123252650): adenylate cyclase type 2 [K08042; EC 4.6.1.1]
ADCY3 (123235004): adenylate cyclase type 3 isoform X1 [K08043; EC 4.6.1.1]
ADCY4 (123237960): adenylate cyclase type 4 [K08044; EC 4.6.1.1]
ADCY5 (123242354): adenylate cyclase type 5 isoform X1 [K08045; EC 4.6.1.1]
ADCY6 (123250524): adenylate cyclase type 6 [K08046; EC 4.6.1.1]
ADCY7 (123233664): adenylate cyclase type 7 [K08047; EC 4.6.1.1]
ADCY8 (123241596): adenylate cyclase type 8 [K08048; EC 4.6.1.1]
ADCY9 (123231736): adenylate cyclase type 9 isoform X1 [K08049; EC 4.6.1.1]
ADCY10 (123245882): adenylate cyclase type 10 [K11265; EC 4.6.1.1]
GUCY1A2 (123241354): guanylate cyclase soluble subunit alpha-2 [K12318; EC 4.6.1.2]
GUCY1A1 (123251603): guanylate cyclase soluble subunit alpha-1 isoform X1 [K12318; EC 4.6.1.2]
123241248: guanylate cyclase soluble subunit beta-2-like [K12319; EC 4.6.1.2]
GUCY1B1 (123251467): guanylate cyclase soluble subunit beta-1 [K12319; EC 4.6.1.2]
NOS1 (123256892): nitric oxide synthase, brain [K13240; EC 1.14.13.39]
123245871: carboxyl-terminal PDZ ligand of neuronal nitric oxide synthase protein [K16513]
PRKG2 (123252215): cGMP-dependent protein kinase 2 [K19477; EC 2.7.11.12]
PRKCB (123231861): protein kinase C beta type isoform X1 [K19662; EC 2.7.11.13]
123254168: protein kinase C gamma type-like [K19663; EC 2.7.11.13]
123255143: protein kinase C gamma type-like [K19663; EC 2.7.11.13]
PER1 (123244168): period circadian protein 1 [K21944]
PER3 (123243079): period circadian protein 3 [K21945]

Name of this pathway: Circadian entrainment - Gracilinanus agilis (agile gracile opossum)
KEGG pathway gas04713
Class: Organismal Systems > Environmental adaptation
